A KEGG organism pathway
Organism: Streptomyces auratus (Prokaryotes > Bacteria > Actinomycetota > Streptomyces)
The steps and any description are KEGG's general ones. This genome's genes are matched to them by orthology.

## Genes
arc (SU9_006005): proteasome ATPase [K13527]
prcA (SU9_005980): proteasome subunit alpha [K03432; EC 3.4.25.1]
prcB (SU9_005985): proteasome subunit beta [K03433; EC 3.4.25.1]

Name of this pathway: Proteasome - Streptomyces auratus
KEGG pathway sauh03050
Class: Genetic Information Processing > Folding, sorting and degradation

The proteasome is a protein-destroying apparatus involved in many essential cellular functions, such as regulation of cell cycle, cell differentiation, signal transduction pathways, antigen processing for appropriate immune responses, stress signaling, inflammatory responses, and apoptosis. It is capable of degrading a variety of cellular proteins in a rapid and timely fashion and most substrate proteins are modified by ubiquitin before their degradation by the proteasome. The proteasome is a large protein complex consisting of a proteolytic core called the 20S particle and ancillary factors that regulate its activity in various ways. The most common form is the 26S proteasome containing one 20S core particle and two 19S regulatory particles that enable the proteasome to degrade ubiquitinated proteins by an ATP-dependent mechanism. Another form is the immunoproteasome containing two 11S regulatory particles, PA28 alpha and PA28 beta, which are induced by interferon gamma under the conditions of intensified immune response. Other regulatory particles include PA28 gamma and PA200. Although PA28 gamma also belongs to a family of activators of the 20S proteasome, it is localized within the nucleus and forms a homoheptamer. PA28 gamma has been implicated in the regulation of cell cycle progression and apoptosis. PA200 has been identified as a large nuclear protein that stimulates proteasomal hydrolysis of peptides.
